AMP biosynthesis via salvage pathway in Streptomyces triticirhizae

Class: Purine metabolism. Proteins placed by automatic annotation (unreviewed entries).

Sub-pathway: AMP from ADP
Step 1 of 1: adenylate kinase (EC 2.7.4.3). Genes: adk (EBN88_02210, A0A3M2M7P8)
  AMP + ATP = 2 ADP [RHEA:12973]

Sub-pathway: AMP from adenine
Step 1 of 1: adenine phosphoribosyltransferase (EC 2.4.2.7). Genes: apt (EBN88_08880, A0A3M2M0I3)
  AMP + diphosphate = 5-phospho-alpha-D-ribose 1-diphosphate + adenine [RHEA:16609]
